L-methionine biosynthesis via salvage pathway in Microcystis aeruginosa NIES-843

Class: Amino-acid biosynthesis. Proteins placed by automatic annotation (unreviewed entries).

Sub-pathway: S-methyl-5-thio-alpha-D-ribose 1-phosphate from S-methyl-5'-thioadenosine (phosphorylase route)
Step 1 of 1: S-methyl-5'-thioadenosine phosphorylase (EC 2.4.2.28). Genes: mtnP (MAE_45240, B0JTP3)
  S-methyl-5'-thioadenosine + phosphate = 5-(methylsulfanyl)-alpha-D-ribose 1-phosphate + adenine [RHEA:11852]
